# Parathyroid hormone synthesis, secretion and action - Delphinus delphis (saddleback dolphin)
KEGG pathway ddp04928
Organism: Delphinus delphis (saddleback dolphin) (Eukaryotes > Animals > Mammals > Artiodactyla)
Projected from a reference pathway through KEGG orthologs, so not all of it need apply to this organism.
Class: Organismal Systems > Endocrine system

Parathyroid hormone (PTH) is a key regulator of calcium and phosphorus homeostasis. The principal regulators of PTH secretion are extracellular ionized calcium (Ca2+) and 1,25-dihydroxyvitamin D (1,25(OH)2D3). Under conditions of dietary Ca restriction, a decrement in serum Ca concentration induces release of PTH from the parathyroid gland. PTH acts on bone and kidney to stimulate bone turnover, increase the circulating levels of 1,25(OH)2D3 and calcium and inhibit the reabsorption of phosphate from the glomerular filtrate. This hormone exerts its actions via binding to the PTH/PTH-related peptide receptor (PTH1R). PTH1R primarily activates two sub-types of heterotrimeric Gproteins: Gs and Gq , which in turn regulate the activity of adenylyl cyclases and phospholipase C (PLC) that control the flow of cAMP/PKA and IP/PKC signaling cascades, respectively.

Interactions and regulation (reference wiring, genes placed by orthology):
Key: -> activation, -| inhibition, => induced expression, =| repressed expression, --- binding, -+- dissociation, ..> indirect effect, -/- lost interaction, ... state change.
Calcium cation -> CASR
CASR -> GNAI1/GNAI2/GNAI3; GNAQ/GNA11
GNAI1/GNAI2/GNAI3 -| ADCY1 group (ADCY1, ADCY2, ADCY3, ADCY4, ADCY5, ADCY6, ADCY7, ADCY8, ADCY9)
ADCY1 group -> 3',5'-Cyclic AMP
GNAQ/GNA11 -> PLCB2 group (PLCB2, PLCB3, PLCB1, PLCB4)
PLCB2 group -> D-myo-Inositol 1,4,5-trisphosphate
D-myo-Inositol 1,4,5-trisphosphate -> ITPR1/ITPR2
FGF23 -> FGFR1
FGFR1 --- KL
Calcitriol -> VDR
the complex of FGFR1 + KL -> MAPK1/MAPK3 (indirect effect)
MAPK1/MAPK3 -> SGK1 (phosphorylation)
MAPK1/MAPK3 -| CYP27B1 (indirect effect)
MAPK1/MAPK3 -> CYP24A1 (indirect effect)
SGK1 -> WNK4 group (WNK4, WNK3, WNK2, WNK1); NHERF1 (phosphorylation)
WNK4 group -> STK39/OXSR1 (phosphorylation)
STK39/OXSR1 -> SLC12A3 (phosphorylation)
Calcium cation -> PRKCA/PRKCB/PRKCG
PRKCA/PRKCB/PRKCG -> NHERF1 (phosphorylation)
PTH1R -> ARRB2/ARRB1; GNAQ/GNA11; GNAS/132438430 [GNAS]; GNA12/GNA13; GNAI1/GNAI2/GNAI3
PLCB2 group -> Diacylglycerol
Diacylglycerol -> PRKCA/PRKCB/PRKCG
GNA12/GNA13 -> ARHGEF1/ARHGEF11
ARHGEF1/ARHGEF11 -> RHOA
RHOA -> PLD2/PLD1
GNAS/132438430 [GNAS] -> ADCY1 group
3',5'-Cyclic AMP -> PRKACA/PRKACB
PRKACA/PRKACB -> CYP27B1 (indirect effect)
PRKACA/PRKACB -| CYP24A1; MEF2A/MEF2C (indirect effect)
PRKACA/PRKACB -> NHERF1; NACA; CREB1 group (CREB1, ATF2, CREB3L3, CREB3, CREB3L1, CREB3L2, CREB3L4, ATF4, CREB5, ATF6B); RUNX2 (phosphorylation)
PRKACA/PRKACB => NR4A2 (indirect effect)
NR4A2 => FGF23
MEF2A/MEF2C => SOST
RUNX2 => 132428992 [MMP13]
CREB1 group => TNFSF11; BCL2; CDKN1A; FOS
ARRB2/ARRB1 -> ARAF/BRAF/RAF1
ARAF/BRAF/RAF1 -> MAP2K1 (phosphorylation)
MAP2K1 -> MAPK1/MAPK3 (phosphorylation)
GNAI1/GNAI2/GNAI3 -> MMP14 group (MMP14, MMP15, MMP16, MMP17, MMP24, MMP25)
MMP14 group -> HBEGF
HBEGF -> EGFR
EGFR -> MAPK1/MAPK3 (indirect effect)
the complex of NACA + JUND => BGLAP; LRP5/LRP6
FOS --- RUNX2

Genes:
PLD2 (132414350): (RefSeq) phospholipase D2 [K01115; EC 3.1.4.4]
PLD1 (132424930): (RefSeq) phospholipase D1 isoform X1 [K01115; EC 3.1.4.4]
BCL2 (132436327): apoptosis regulator Bcl-2 [K02161]
PRKCA (132414178): (RefSeq) protein kinase C alpha type [K02677; EC 2.7.11.13]
LRP5 (132430143): low density lipoprotein receptor-related protein 5/6 [K03068]
LRP6 (132433503): low density lipoprotein receptor-related protein 5/6 [K03068]
NACA (132433796): nascent polypeptide-associated complex subunit alpha [K03626]
PRKACA (132422814): (RefSeq) cAMP-dependent protein kinase catalytic subunit alpha [K04345; EC 2.7.11.11]
PRKACB (132433502): (RefSeq) cAMP-dependent protein kinase catalytic subunit beta isoform X1 [K04345; EC 2.7.11.11]
GNA12 (132438375): guanine nucleotide-binding protein subunit alpha-12 [K04346]
EGFR (132430855): (RefSeq) epidermal growth factor receptor isoform X1 [K04361; EC 2.7.10.1]
FGFR1 (132417589): (RefSeq) fibroblast growth factor receptor 1 isoform X1 [K04362; EC 2.7.10.1]
BRAF (132431249): (RefSeq) serine/threonine-protein kinase B-raf isoform X1 [K04365; EC 2.7.11.1]
RAF1 (132432526): (RefSeq) RAF proto-oncogene serine/threonine-protein kinase [K04366; EC 2.7.11.1]
MAP2K1 (132420885): (RefSeq) dual specificity mitogen-activated protein kinase kinase 1 [K04368; EC 2.7.12.2]
MAPK1 (132436061): (RefSeq) mitogen-activated protein kinase 1 isoform X1 [K04371; EC 2.7.11.24]
MAPK3 (132438124): (RefSeq) mitogen-activated protein kinase 3 [K04371; EC 2.7.11.24]
ATF4 (132434094): cyclic AMP-dependent transcription factor ATF-4 [K04374]
FOS (132420103): proto-oncogene protein c-fos [K04379]
ARRB2 (132414530): beta-arrestin [K04439]
ARRB1 (132429671): beta-arrestin [K04439]
JUND (132422909): transcription factor jun-D [K04449]
ATF2 (132428542): cyclic AMP-dependent transcription factor ATF-2 [K04450]
MEF2C (132423433): MADS-box transcription enhancer factor 2C [K04454]
RHOA (132432289): Ras homolog gene family, member A [K04513]
PTH1R (132431665): parathyroid hormone receptor 1 [K04585]
CASR (132424099): calcium-sensing receptor [K04612]
GNAI1 (132430954): guanine nucleotide-binding protein G(i) subunit alpha [K04630]
GNAI2 (132432317): guanine nucleotide-binding protein G(i) subunit alpha [K04630]
GNAI3 (132434964): guanine nucleotide-binding protein G(i) subunit alpha [K04630]
132438430: guanine nucleotide-binding protein G(s) subunit alpha [K04632]
GNAS (132438972): guanine nucleotide-binding protein G(s) subunit alpha [K04632]
GNAQ (132427279): guanine nucleotide-binding protein G(q) subunit alpha [K04634]
GNA11 (132422614): guanine nucleotide-binding protein subunit alpha-11 [K04635]
GNA13 (132414519): guanine nucleotide-binding protein subunit alpha-13 [K04639]
SP1 (132433724): transcription factor Sp1 [K04684]
ITPR1 (132432469): inositol 1,4,5-triphosphate receptor type 1 [K04958]
ITPR2 (132433561): inositol 1,4,5-triphosphate receptor type 2 [K04959]
TNFSF11 (132413774): tumor necrosis factor ligand superfamily member 11 [K05473]
PLCB2 (132420504): (RefSeq) 1-phosphatidylinositol 4,5-bisphosphate phosphodiesterase beta-2 isoform X2 [K05858; EC 3.1.4.11]
PLCB3 (132430028): (RefSeq) 1-phosphatidylinositol 4,5-bisphosphate phosphodiesterase beta-3 isoform X1 [K05858; EC 3.1.4.11]
PLCB1 (132437790): (RefSeq) 1-phosphatidylinositol 4,5-bisphosphate phosphodiesterase beta-1 isoform X1 [K05858; EC 3.1.4.11]
PLCB4 (132437791): (RefSeq) 1-phosphatidylinositol 4,5-bisphosphate phosphodiesterase beta-4 [K05858; EC 3.1.4.11]
CREB1 (132428407): cyclic AMP-responsive element-binding protein 1 [K05870]
CDKN1A (132432044): cyclin-dependent kinase inhibitor 1A [K06625]
CYP24A1 (132438643): (RefSeq) 1,25-dihydroxyvitamin D(3) 24-hydroxylase, mitochondrial [K07436; EC 1.14.15.16]
CYP27B1 (132433827): (RefSeq) 25-hydroxyvitamin D-1 alpha hydroxylase, mitochondrial [K07438; EC 1.14.15.18]
MMP14 (132420429): (RefSeq) matrix metalloproteinase-14 [K07763; EC 3.4.24.80]
132428992: matrix metalloproteinase-13 (collagenase 3) [K07994; EC 3.4.24.-]
MMP15 (132417316): matrix metalloproteinase-15 (membrane-inserted) [K07995; EC 3.4.24.-]
MMP16 (132440230): matrix metalloproteinase-16 (membrane-inserted) [K07996; EC 3.4.24.-]
MMP17 (132436436): matrix metalloproteinase-17 (membrane-inserted) [K07997; EC 3.4.24.-]
MMP24 (132437600): matrix metalloproteinase-24 (membrane-inserted) [K08002; EC 3.4.24.-]
MMP25 (132438740): matrix metalloproteinase-25 (membrane-inserted) [K08003; EC 3.4.24.-]
ADCY1 (132430871): (RefSeq) adenylate cyclase type 1 [K08041; EC 4.6.1.1]
ADCY2 (132423685): (RefSeq) adenylate cyclase type 2 [K08042; EC 4.6.1.1]
ADCY3 (132435075): (RefSeq) adenylate cyclase type 3 [K08043; EC 4.6.1.1]
ADCY4 (132420380): (RefSeq) adenylate cyclase type 4 [K08044; EC 4.6.1.1]
ADCY5 (132424748): (RefSeq) adenylate cyclase type 5 [K08045; EC 4.6.1.1]
ADCY6 (132433638): (RefSeq) adenylate cyclase type 6 [K08046; EC 4.6.1.1]
ADCY7 (132417260): (RefSeq) adenylate cyclase type 7 [K08047; EC 4.6.1.1]
ADCY8 (132440384): (RefSeq) adenylate cyclase type 8 [K08048; EC 4.6.1.1]
ADCY9 (132437968): (RefSeq) adenylate cyclase type 9 [K08049; EC 4.6.1.1]
HBEGF (132422059): heparin-binding EGF-like growth factor [K08523]
RXRA (132426962): retinoid X receptor alpha [K08524]
RXRB (132432101): retinoid X receptor beta [K08525]
RXRG (132423397): retinoid X receptor gamma [K08526]
VDR (132434508): vitamin D3 receptor [K08539]
NR4A2 (132428627): nuclear receptor subfamily 4 group A member 2 [K08558]
STK39 (132428587): (RefSeq) STE20/SPS1-related proline-alanine-rich protein kinase [K08835; EC 2.7.11.1]
OXSR1 (132432158): (RefSeq) serine/threonine-protein kinase OSR1 [K08835; EC 2.7.11.1]
ARAF (132418538): (RefSeq) serine/threonine-protein kinase A-Raf isoform X1 [K08845; EC 2.7.11.1]
WNK4 (132414661): (RefSeq) serine/threonine-protein kinase WNK4 [K08867; EC 2.7.11.1]
WNK3 (132418389): (RefSeq) serine/threonine-protein kinase WNK3 isoform X1 [K08867; EC 2.7.11.1]
WNK2 (132427495): (RefSeq) serine/threonine-protein kinase WNK2 [K08867; EC 2.7.11.1]
WNK1 (132433405): (RefSeq) serine/threonine-protein kinase WNK1 isoform X1 [K08867; EC 2.7.11.1]
CREB5 (132431099): cyclic AMP-responsive element-binding protein 5 [K09047]
CREB3L3 (132422637): cyclic AMP-responsive element-binding protein 3 [K09048]
CREB3 (132427258): cyclic AMP-responsive element-binding protein 3 [K09048]
CREB3L1 (132429190): cyclic AMP-responsive element-binding protein 3 [K09048]
CREB3L2 (132431229): cyclic AMP-responsive element-binding protein 3 [K09048]
CREB3L4 (132437113): cyclic AMP-responsive element-binding protein 3 [K09048]
ATF6B (132432597): cyclic AMP-dependent transcription factor ATF-6 beta [K09049]
MEF2A (132420763): MADS-box transcription enhancer factor 2A [K09260]
RUNX2 (132431956): runt-related transcription factor 2 [K09278]
ARHGEF1 (132416917): Rho guanine nucleotide exchange factor 1 [K12330]
ARHGEF11 (132438134): Rho guanine nucleotide exchange factor 11 [K12331]
PDE4C (132421838): (RefSeq) 3',5'-cyclic-AMP phosphodiesterase 4C [K13293; EC 3.1.4.53]
132422756: 3',5'-cyclic-AMP phosphodiesterase 4A-like isoform X1 [K13293; EC 3.1.4.53]
PDE4D (132423557): (RefSeq) 3',5'-cyclic-AMP phosphodiesterase 4D isoform X1 [K13293; EC 3.1.4.53]
PDE4B (132432683): (RefSeq) 3',5'-cyclic-AMP phosphodiesterase 4B isoform X1 [K13293; EC 3.1.4.53]
SGK1 (132436908): (RefSeq) serine/threonine-protein kinase Sgk1 isoform X1 [K13302; EC 2.7.11.1]
NHERF1 (132414833): sodium/hydrogen exchange regulatory cofactor NHE-RF1 [K13365]
SLC12A3 (132416711): solute carrier family 12 (sodium/chloride transporter), member 3 [K14426]
KL (132413588): (RefSeq) klotho [K14756; EC 3.2.1.31]
SOST (132414685): sclerostin [K16834]
PRKCB (132438084): (RefSeq) protein kinase C beta type isoform X1 [K19662; EC 2.7.11.13]
PRKCG (132416660): (RefSeq) protein kinase C gamma type [K19663; EC 2.7.11.13]
GCM1 (132431491): chorion-specific transcription factor GCM [K21598]
GCM2 (132431817): chorion-specific transcription factor GCM [K21598]
FGF23 (132433426): fibroblast growth factor 23 [K22428]
BGLAP (132438021): osteocalcin [K22609]
